AGORA2 Bacteroides acidifaciens ERR2221211: Propanoate metabolism
Organism: Bacteroides acidifaciens ERR2221211
6 reactions and 11 genes.

1. Acetoacetyl Coenzyme A:Acetate Coa-Transferase (AACOAT), EC 6.2.1.16
   Acetoacetate + ATP + Coenzyme A → Acetoacetyl-CoA + AMP + Diphosphate  (cytosol)
   Genes: unknown gene and (ERR2221211.contigs.RAST.CDS.3500 or ERR2221211.contigs.RAST.CDS.2377 or ERR2221211.contigs.RAST.CDS.1517 or ERR2221211.contigs.RAST.CDS.4686 or ERR2221211.contigs.RAST.CDS.1834)

2. Methylmalonyl-CoA mutase (MMM2r), EC 5.4.99.2
   Succinyl-CoA ⇌ (R)-methylmalonyl-CoA(5-)  (cytosol)
   Genes: ERR2221211.contigs.RAST.CDS.3029 or ERR2221211.contigs.RAST.CDS.3030

3. methylmalonyl-CoA epimerase (MME), EC 5.1.99.1
   (R)-methylmalonyl-CoA(5-) ⇌ (S)-methylmalonyl-CoA(5-)  (cytosol)
   Genes: ERR2221211.contigs.RAST.CDS.2387

4. 2-Oxobutanoate formate lyase (OBTFL), EC 2.3.1.54
   2-Oxobutanoate + Coenzyme A → Formate + Propanoyl-CoA  (cytosol)
   Genes: ERR2221211.contigs.RAST.CDS.2115

5. Phosphate acetyltransferase (PTA2), EC 2.3.1.8
   hydrogenphosphate + Propanoyl-CoA → Coenzyme A + Propanoyl phosphate  (cytosol)
   Genes: ERR2221211.contigs.RAST.CDS.4322

6. Propionate kinase (PPAKr), EC 2.7.2.1
   ADP + Propanoyl phosphate ⇌ ATP + Propionate  (cytosol)
   Genes: ERR2221211.contigs.RAST.CDS.4323